# Vesicle trafficking > Golgi-ER retrograde trafficking > vesicle tethering > DSL1 tethering complex > component MIP3

Organism: Digitaria exilis
Source: MapMan bin assignment (PLAZA 5.0)

Genes assigned to this bin (2):
- Dexi8A01G0004330
- Dexi8B01G0003730

Identifier: 22.2.3.2.4
Parent bin: Vesicle trafficking > Golgi-ER retrograde trafficking > vesicle tethering > DSL1 tethering complex
